A KEGG organism pathway
Organism: Sulfonitrofixus jiaomeiensis (Prokaryotes > Bacteria > Campylobacterota > Sulfonitrofixus)
Genes are placed on KEGG's reference pathway by orthology. The organism may not use every step.
Only part of this genome's gene assignments is listed here.

Genes
* WCY20_00285: AMP-binding protein [K01897; EC 6.2.1.3]
* WCY20_12845: long-chain fatty acid--CoA ligase [K01897; EC 6.2.1.3]

The pathway described above: Peroxisome - Sulfonitrofixus jiaomeiensis
KEGG pathway sji04146
Class: Cellular Processes > Transport and catabolism
